A KEGG organism pathway
Organism: Clavelina lepadiformis (light-bulb sea squirt) (Eukaryotes > Animals > other Chordates > Tunicates)
Derived from the reference map by orthology, which does not show that the pathway is active here.
Only part of this genome's gene assignments is listed here.

Genes
  143462312: CD209 antigen-like protein 2 [K06563]
  143462539: CD209 antigen-like protein A [K06563]

This pathway is Virion - Human immunodeficiency virus - Clavelina lepadiformis (light-bulb sea squirt).
KEGG pathway clep03260
Class: Genetic Information Processing > Information processing in viruses
